# ORUFI10G10700 targets

Organism: Oryza rufipogon
Source: PlantRegMap
Method: promoter scan with the factor's binding motif, no further support

Genes with the motif in their promoter (1168):
EPlORUG00000000018, EPlORUG00000000029, EPlORUG00000000088, EPlORUG00000000100, EPlORUG00000000118, EPlORUG00000000149, EPlORUG00000000180, EPlORUG00000000250, EPlORUG00000000279, EPlORUG00000000310, EPlORUG00000000331, EPlORUG00000000401, EPlORUG00000000422, EPlORUG00000000430, EPlORUG00000000465, EPlORUG00000000482, EPlORUG00000000545, EPlORUG00000000587, EPlORUG00000000596, EPlORUG00000000685, EPlORUG00000000708, EPlORUG00000000743, EPlORUG00000000746, EPlORUG00000001006, EPlORUG00000001083,
EPlORUG00000001092, EPlORUG00000001177, EPlORUG00000001270, EPlORUG00000001580, EPlORUG00000001595, EPlORUG00000001788, EPlORUG00000001809, EPlORUG00000001821, EPlORUG00000002374, EPlORUG00000002427, EPlORUG00000002428, EPlORUG00000002430, EPlORUG00000002442, EPlORUG00000002443, EPlORUG00000002453, EPlORUG00000002462, EPlORUG00000002469, EPlORUG00000002537, EPlORUG00000002603, EPlORUG00000002620, EPlORUG00000002633, EPlORUG00000002654, EPlORUG00000002684, EPlORUG00000002691, EPlORUG00000002696,
EPlORUG00000002706, EPlORUG00000002715, EPlORUG00000002837, EPlORUG00000002881, EPlORUG00000003048, EPlORUG00000003050, EPlORUG00000003085, EPlORUG00000003086, EPlORUG00000003103, EPlORUG00000003114, EPlORUG00000003156, ORUFI01G00580, ORUFI01G00590, ORUFI01G00660, ORUFI01G00860, ORUFI01G01210, ORUFI01G02100, ORUFI01G02140, ORUFI01G02580, ORUFI01G03590, ORUFI01G04060, ORUFI01G04090, ORUFI01G04400, ORUFI01G04570, ORUFI01G04660,
ORUFI01G04780, ORUFI01G06010, ORUFI01G06240, ORUFI01G06580, ORUFI01G06590, ORUFI01G06900, ORUFI01G07130, ORUFI01G07630, ORUFI01G07740, ORUFI01G08540, ORUFI01G08550, ORUFI01G09220, ORUFI01G09310, ORUFI01G09520, ORUFI01G09530, ORUFI01G10050, ORUFI01G10060, ORUFI01G10650, ORUFI01G10840, ORUFI01G10870, ORUFI01G10920, ORUFI01G11350, ORUFI01G11520, ORUFI01G11720, ORUFI01G11900,
ORUFI01G12220, ORUFI01G13020, ORUFI01G13120, ORUFI01G13520, ORUFI01G13740, ORUFI01G14010, ORUFI01G14150, ORUFI01G15260, ORUFI01G16590, ORUFI01G16880, ORUFI01G16930, ORUFI01G16980, ORUFI01G17600, ORUFI01G18070, ORUFI01G18210, ORUFI01G18370, ORUFI01G18640, ORUFI01G18810, ORUFI01G18820, ORUFI01G19370, ORUFI01G19480, ORUFI01G19680, ORUFI01G20500, ORUFI01G20820, ORUFI01G22070,
ORUFI01G22130, ORUFI01G22290, ORUFI01G22320, ORUFI01G22350, ORUFI01G22450, ORUFI01G23710, ORUFI01G24640, ORUFI01G25160, ORUFI01G26310, ORUFI01G26480, ORUFI01G26650, ORUFI01G26990, ORUFI01G27140, ORUFI01G27370, ORUFI01G28070, ORUFI01G28120, ORUFI01G28420, ORUFI01G28680, ORUFI01G29120, ORUFI01G29670, ORUFI01G30530, ORUFI01G30560, ORUFI01G30890, ORUFI01G31000, ORUFI01G31190,
ORUFI01G31440, ORUFI01G31620, ORUFI01G32240, ORUFI01G32720, ORUFI01G32920, ORUFI01G33390, ORUFI01G33470, ORUFI01G33700, ORUFI01G34520, ORUFI01G35130, ORUFI01G35140, ORUFI01G35170, ORUFI01G35420, ORUFI01G35430, ORUFI01G35790, ORUFI01G35870, ORUFI01G35920, ORUFI01G36000, ORUFI01G36100, ORUFI01G36180, ORUFI01G36290, ORUFI01G36610, ORUFI01G36640, ORUFI01G36950, ORUFI01G37550,
ORUFI01G37670, ORUFI01G37740, ORUFI01G38150, ORUFI01G38390, ORUFI01G38430, ORUFI01G38590, ORUFI01G38770, ORUFI01G39390, ORUFI01G39600, ORUFI01G39650, ORUFI01G40050, ORUFI01G40260, ORUFI01G40530, ORUFI01G40540, ORUFI01G40660, ORUFI01G40960, ORUFI01G41020, ORUFI01G41160, ORUFI01G41220, ORUFI01G41700, ORUFI01G42130, ORUFI01G42420, ORUFI01G42680, ORUFI01G42690, ORUFI01G43030,
ORUFI01G43040, ORUFI01G43650, ORUFI01G44390, ORUFI01G44710, ORUFI01G45020, ORUFI01G45060, ORUFI01G45180, ORUFI01G45590, ORUFI01G45680, ORUFI01G46000, ORUFI01G46110, ORUFI01G46400, ORUFI01G47300, ORUFI01G47370, ORUFI01G47540, ORUFI01G48440, ORUFI01G48530, ORUFI01G49060, ORUFI02G00310, ORUFI02G00330, ORUFI02G00750, ORUFI02G01080, ORUFI02G01560, ORUFI02G02030, ORUFI02G03690,
ORUFI02G03870, ORUFI02G03880, ORUFI02G03960, ORUFI02G04050, ORUFI02G04140, ORUFI02G04730, ORUFI02G05370, ORUFI02G05540, ORUFI02G05850, ORUFI02G05860, ORUFI02G05960, ORUFI02G06490, ORUFI02G06580, ORUFI02G06590, ORUFI02G06820, ORUFI02G06880, ORUFI02G07000, ORUFI02G07260, ORUFI02G07590, ORUFI02G07710, ORUFI02G07780, ORUFI02G07840, ORUFI02G08090, ORUFI02G08840, ORUFI02G10140,
ORUFI02G10360, ORUFI02G10950, ORUFI02G12780, ORUFI02G12970, ORUFI02G13510, ORUFI02G13690, ORUFI02G13940, ORUFI02G14030, ORUFI02G14200, ORUFI02G14570, ORUFI02G15180, ORUFI02G15950, ORUFI02G16030, ORUFI02G16650, ORUFI02G17960, ORUFI02G18140, ORUFI02G18730, ORUFI02G20600, ORUFI02G21030, ORUFI02G21040, ORUFI02G21240, ORUFI02G21560, ORUFI02G22090, ORUFI02G22820, ORUFI02G23150,
ORUFI02G23280, ORUFI02G23510, ORUFI02G23620, ORUFI02G23980, ORUFI02G24740, ORUFI02G24890, ORUFI02G25330, ORUFI02G25600, ORUFI02G25800, ORUFI02G25820, ORUFI02G26200, ORUFI02G26250, ORUFI02G26360, ORUFI02G26630, ORUFI02G27350, ORUFI02G27910, ORUFI02G28480, ORUFI02G29340, ORUFI02G29710, ORUFI02G29720, ORUFI02G30010, ORUFI02G30290, ORUFI02G30670, ORUFI02G30890, ORUFI02G30950,
ORUFI02G31210, ORUFI02G31490, ORUFI02G31930, ORUFI02G32090, ORUFI02G32170, ORUFI02G32280, ORUFI02G32490, ORUFI02G32860, ORUFI02G33690, ORUFI02G33780, ORUFI02G33940, ORUFI02G33980, ORUFI02G34090, ORUFI02G34400, ORUFI02G34500, ORUFI02G34940, ORUFI02G35210, ORUFI02G35660, ORUFI02G35800, ORUFI02G36390, ORUFI02G36600, ORUFI02G36660, ORUFI02G37180, ORUFI02G37200, ORUFI02G37980,
ORUFI02G38240, ORUFI02G38310, ORUFI02G38760, ORUFI02G38870, ORUFI02G39290, ORUFI02G39590, ORUFI02G39970, ORUFI02G40210, ORUFI03G00200, ORUFI03G00250, ORUFI03G00470, ORUFI03G00830, ORUFI03G01240, ORUFI03G01260, ORUFI03G01870, ORUFI03G01940, ORUFI03G03080, ORUFI03G03290, ORUFI03G03350, ORUFI03G03750, ORUFI03G04130, ORUFI03G04380, ORUFI03G04680, ORUFI03G04710, ORUFI03G05380,
ORUFI03G05760, ORUFI03G06370, ORUFI03G06580, ORUFI03G06600, ORUFI03G07220, ORUFI03G07410, ORUFI03G07550, ORUFI03G07650, ORUFI03G07750, ORUFI03G09180, ORUFI03G09320, ORUFI03G09880, ORUFI03G09890, ORUFI03G10430, ORUFI03G10890, ORUFI03G11190, ORUFI03G11620, ORUFI03G11930, ORUFI03G12080, ORUFI03G12180, ORUFI03G13280, ORUFI03G13290, ORUFI03G13400, ORUFI03G13630, ORUFI03G13670,
ORUFI03G14100, ORUFI03G14130, ORUFI03G14430, ORUFI03G15470, ORUFI03G15870, ORUFI03G15950, ORUFI03G16110, ORUFI03G16130, ORUFI03G16320, ORUFI03G16660, ORUFI03G16790, ORUFI03G16990, ORUFI03G17000, ORUFI03G17400, ORUFI03G17770, ORUFI03G17780, ORUFI03G17930, ORUFI03G18090, ORUFI03G18370, ORUFI03G18400, ORUFI03G18410, ORUFI03G19060, ORUFI03G21970, ORUFI03G22190, ORUFI03G22360,
ORUFI03G22470, ORUFI03G22530, ORUFI03G23780, ORUFI03G24200, ORUFI03G24630, ORUFI03G24870, ORUFI03G24960, ORUFI03G25130, ORUFI03G25310, ORUFI03G26250, ORUFI03G26630, ORUFI03G26920, ORUFI03G26990, ORUFI03G27120, ORUFI03G27450, ORUFI03G28230, ORUFI03G28800, ORUFI03G29050, ORUFI03G29120, ORUFI03G29340, ORUFI03G29540, ORUFI03G29640, ORUFI03G30850, ORUFI03G30910, ORUFI03G31000,
ORUFI03G31550, ORUFI03G31730, ORUFI03G31740, ORUFI03G32140, ORUFI03G32260, ORUFI03G32330, ORUFI03G33060, ORUFI03G33140, ORUFI03G33410, ORUFI03G33470, ORUFI03G33640, ORUFI03G33720, ORUFI03G33920, ORUFI03G34120, ORUFI03G34150, ORUFI03G34360, ORUFI03G34580, ORUFI03G34590, ORUFI03G34610, ORUFI03G35050, ORUFI03G35110, ORUFI03G35870, ORUFI03G36570, ORUFI03G36680, ORUFI03G36760,
ORUFI03G37010, ORUFI03G37370, ORUFI03G37680, ORUFI03G37740, ORUFI03G37900, ORUFI03G38000, ORUFI03G38340, ORUFI03G38620, ORUFI03G39440, ORUFI03G39580, ORUFI03G39620, ORUFI03G39680, ORUFI03G40010, ORUFI03G40110, ORUFI03G40210, ORUFI03G40300, ORUFI03G40430, ORUFI03G40460, ORUFI03G40560, ORUFI03G41260, ORUFI03G41370, ORUFI03G41650, ORUFI03G41660, ORUFI03G41780, ORUFI03G41830,
ORUFI03G41980, ORUFI03G42450, ORUFI03G43000, ORUFI03G43550, ORUFI03G43640, ORUFI04G00440, ORUFI04G00460, ORUFI04G00780, ORUFI04G00890, ORUFI04G01790, ORUFI04G02040, ORUFI04G02150, ORUFI04G03330, ORUFI04G03590, ORUFI04G05150, ORUFI04G05840, ORUFI04G06240, ORUFI04G06640, ORUFI04G06860, ORUFI04G07500, ORUFI04G07770, ORUFI04G07990, ORUFI04G08390, ORUFI04G08470, ORUFI04G09280,
ORUFI04G09890, ORUFI04G09900, ORUFI04G10110, ORUFI04G10390, ORUFI04G10720, ORUFI04G11610, ORUFI04G11840, ORUFI04G12140, ORUFI04G13260, ORUFI04G13450, ORUFI04G13650, ORUFI04G14140, ORUFI04G14330, ORUFI04G14340, ORUFI04G14970, ORUFI04G15150, ORUFI04G15320, ORUFI04G16380, ORUFI04G16480, ORUFI04G17000, ORUFI04G17140, ORUFI04G17340, ORUFI04G17570, ORUFI04G18250, ORUFI04G18560,
ORUFI04G19390, ORUFI04G19460, ORUFI04G19750, ORUFI04G19810, ORUFI04G19950, ORUFI04G20520, ORUFI04G20860, ORUFI04G20940, ORUFI04G20950, ORUFI04G21000, ORUFI04G21340, ORUFI04G21390, ORUFI04G21480, ORUFI04G21500, ORUFI04G21520, ORUFI04G22310, ORUFI04G22610, ORUFI04G23040, ORUFI04G23240, ORUFI04G23710, ORUFI04G24490, ORUFI04G24890, ORUFI04G24950, ORUFI04G24960, ORUFI04G25140,
ORUFI04G25230, ORUFI04G25320, ORUFI04G25670, ORUFI04G25830, ORUFI04G26210, ORUFI04G26520, ORUFI04G26610, ORUFI04G27140, ORUFI04G27330, ORUFI04G27580, ORUFI04G27600, ORUFI04G28210, ORUFI04G28760, ORUFI04G29450, ORUFI04G29940, ORUFI04G29970, ORUFI04G30110, ORUFI04G30270, ORUFI04G31320, ORUFI04G31340, ORUFI04G31750, ORUFI04G31820, ORUFI04G31870, ORUFI04G32020, ORUFI05G00070,
ORUFI05G00180, ORUFI05G01050, ORUFI05G01220, ORUFI05G01230, ORUFI05G01320, ORUFI05G01630, ORUFI05G01930, ORUFI05G02000, ORUFI05G02040, ORUFI05G02520, ORUFI05G03320, ORUFI05G03530, ORUFI05G03590, ORUFI05G03600, ORUFI05G03630, ORUFI05G04210, ORUFI05G04310, ORUFI05G04480, ORUFI05G04660, ORUFI05G04960, ORUFI05G05120, ORUFI05G06060, ORUFI05G06170, ORUFI05G06830, ORUFI05G07450,
ORUFI05G07570, ORUFI05G08820, ORUFI05G08860, ORUFI05G09140, ORUFI05G09320, ORUFI05G10100, ORUFI05G10400, ORUFI05G11120, ORUFI05G11130, ORUFI05G11180, ORUFI05G11310, ORUFI05G11500, ORUFI05G11810, ORUFI05G12420, ORUFI05G12670, ORUFI05G12870, ORUFI05G13110, ORUFI05G13230, ORUFI05G13530, ORUFI05G14000, ORUFI05G14160, ORUFI05G14460, ORUFI05G14850, ORUFI05G14860, ORUFI05G14930,
ORUFI05G15510, ORUFI05G15550, ORUFI05G15850, ORUFI05G16120, ORUFI05G16210, ORUFI05G16660, ORUFI05G16860, ORUFI05G17730, ORUFI05G17990, ORUFI05G18060, ORUFI05G18190, ORUFI05G18320, ORUFI05G19570, ORUFI05G19970, ORUFI05G20790, ORUFI05G20890, ORUFI05G21620, ORUFI05G21840, ORUFI05G22000, ORUFI05G22010, ORUFI05G22780, ORUFI05G23070, ORUFI05G23080, ORUFI05G23690, ORUFI05G23840,
ORUFI05G23990, ORUFI05G24200, ORUFI05G24290, ORUFI05G24520, ORUFI05G24830, ORUFI05G25020, ORUFI05G25030, ORUFI05G25460, ORUFI05G25520, ORUFI05G25610, ORUFI05G25630, ORUFI05G25710, ORUFI05G25920, ORUFI05G26040, ORUFI05G26200, ORUFI05G26300, ORUFI05G26440, ORUFI05G26530, ORUFI05G26670, ORUFI05G27440, ORUFI05G27630, ORUFI05G27640, ORUFI05G28320, ORUFI05G28630, ORUFI05G28730,
ORUFI05G28780, ORUFI05G28850, ORUFI05G28860, ORUFI05G29700, ORUFI05G29710, ORUFI05G29870, ORUFI06G00090, ORUFI06G00570, ORUFI06G00640, ORUFI06G00740, ORUFI06G01110, ORUFI06G02100, ORUFI06G02580, ORUFI06G03270, ORUFI06G03390, ORUFI06G03900, ORUFI06G04570, ORUFI06G05000, ORUFI06G05630, ORUFI06G05800, ORUFI06G06220, ORUFI06G07500, ORUFI06G09930, ORUFI06G09970, ORUFI06G10090,
ORUFI06G10550, ORUFI06G10870, ORUFI06G10920, ORUFI06G11600, ORUFI06G11960, ORUFI06G12290, ORUFI06G12500, ORUFI06G12610, ORUFI06G12800, ORUFI06G12970, ORUFI06G13040, ORUFI06G13940, ORUFI06G14100, ORUFI06G14390, ORUFI06G14950, ORUFI06G15110, ORUFI06G15350, ORUFI06G15910, ORUFI06G15930, ORUFI06G18390, ORUFI06G19310, ORUFI06G19510, ORUFI06G19580, ORUFI06G19910, ORUFI06G20290,
ORUFI06G21220, ORUFI06G22140, ORUFI06G23790, ORUFI06G23970, ORUFI06G23990, ORUFI06G24350, ORUFI06G24700, ORUFI06G25500, ORUFI06G25520, ORUFI06G25530, ORUFI06G25990, ORUFI06G26690, ORUFI06G26780, ORUFI06G27220, ORUFI06G27410, ORUFI06G27450, ORUFI06G27470, ORUFI06G27490, ORUFI06G27500, ORUFI06G27510, ORUFI06G27630, ORUFI06G27890, ORUFI06G27900, ORUFI06G28030, ORUFI06G28580,
ORUFI06G28780, ORUFI06G29130, ORUFI06G29240, ORUFI06G29330, ORUFI06G30080, ORUFI06G30090, ORUFI07G00090, ORUFI07G00770, ORUFI07G00940, ORUFI07G01270, ORUFI07G01820, ORUFI07G02000, ORUFI07G02040, ORUFI07G02130, ORUFI07G02280, ORUFI07G02770, ORUFI07G03610, ORUFI07G03740, ORUFI07G04210, ORUFI07G04360, ORUFI07G04790, ORUFI07G04800, ORUFI07G04830, ORUFI07G05630, ORUFI07G05950,
ORUFI07G06520, ORUFI07G06570, ORUFI07G06580, ORUFI07G07690, ORUFI07G07920, ORUFI07G07950, ORUFI07G08540, ORUFI07G09720, ORUFI07G09790, ORUFI07G09820, ORUFI07G10140, ORUFI07G10570, ORUFI07G10910, ORUFI07G11240, ORUFI07G11350, ORUFI07G11670, ORUFI07G11740, ORUFI07G11790, ORUFI07G11970, ORUFI07G12130, ORUFI07G12280, ORUFI07G12430, ORUFI07G13580, ORUFI07G14420, ORUFI07G14930,
ORUFI07G15950, ORUFI07G16050, ORUFI07G16650, ORUFI07G16710, ORUFI07G16810, ORUFI07G17260, ORUFI07G17710, ORUFI07G17860, ORUFI07G18690, ORUFI07G18720, ORUFI07G18830, ORUFI07G19190, ORUFI07G19350, ORUFI07G19370, ORUFI07G19730, ORUFI07G20020, ORUFI07G20530, ORUFI07G20810, ORUFI07G20830, ORUFI07G21900, ORUFI07G22530, ORUFI07G22700, ORUFI07G24350, ORUFI07G24500, ORUFI07G24810,
ORUFI07G25730, ORUFI07G25910, ORUFI07G26010, ORUFI07G27690, ORUFI07G27800, ORUFI07G28050, ORUFI07G28410, ORUFI08G00980, ORUFI08G01100, ORUFI08G01540, ORUFI08G01750, ORUFI08G01810, ORUFI08G02460, ORUFI08G03330, ORUFI08G03450, ORUFI08G04160, ORUFI08G04220, ORUFI08G04230, ORUFI08G04450, ORUFI08G04460, ORUFI08G04930, ORUFI08G04990, ORUFI08G05020, ORUFI08G05090, ORUFI08G05380,
ORUFI08G05420, ORUFI08G05960, ORUFI08G06030, ORUFI08G06040, ORUFI08G06750, ORUFI08G06910, ORUFI08G07150, ORUFI08G07430, ORUFI08G07560, ORUFI08G08180, ORUFI08G09670, ORUFI08G10380, ORUFI08G10940, ORUFI08G11210, ORUFI08G11370, ORUFI08G11440, ORUFI08G12460, ORUFI08G12770, ORUFI08G13040, ORUFI08G13650, ORUFI08G14060, ORUFI08G14140, ORUFI08G14630, ORUFI08G14830, ORUFI08G14840,
ORUFI08G14900, ORUFI08G15300, ORUFI08G15440, ORUFI08G15500, ORUFI08G15920, ORUFI08G16280, ORUFI08G16290, ORUFI08G16870, ORUFI08G17150, ORUFI08G17430, ORUFI08G18200, ORUFI08G18750, ORUFI08G19020, ORUFI08G19400, ORUFI08G19430, ORUFI08G20690, ORUFI08G20720, ORUFI08G21230, ORUFI08G21310, ORUFI08G21480, ORUFI08G21790, ORUFI08G21910, ORUFI08G22660, ORUFI08G22670, ORUFI08G22710,
ORUFI08G23160, ORUFI08G23240, ORUFI08G23350, ORUFI08G23430, ORUFI08G23620, ORUFI08G23750, ORUFI08G24090, ORUFI08G24180, ORUFI08G24400, ORUFI08G24610, ORUFI08G24890, ORUFI08G24970, ORUFI08G25760, ORUFI08G26210, ORUFI08G26450, ORUFI08G26500, ORUFI09G00030, ORUFI09G00560, ORUFI09G01640, ORUFI09G02060, ORUFI09G02310, ORUFI09G02330, ORUFI09G02390, ORUFI09G02510, ORUFI09G02620,
ORUFI09G03190, ORUFI09G03810, ORUFI09G03870, ORUFI09G04130, ORUFI09G04250, ORUFI09G04830, ORUFI09G05090, ORUFI09G06250, ORUFI09G06500, ORUFI09G06800, ORUFI09G07220, ORUFI09G07370, ORUFI09G07770, ORUFI09G07940, ORUFI09G08230, ORUFI09G08420, ORUFI09G08560, ORUFI09G08580, ORUFI09G09260, ORUFI09G09450, ORUFI09G09510, ORUFI09G10020, ORUFI09G10030, ORUFI09G10100, ORUFI09G10600,
ORUFI09G10900, ORUFI09G11550, ORUFI09G11620, ORUFI09G11910, ORUFI09G12530, ORUFI09G12620, ORUFI09G12790, ORUFI09G12990, ORUFI09G13360, ORUFI09G13380, ORUFI09G13720, ORUFI09G14320, ORUFI09G15420, ORUFI09G16090, ORUFI09G16170, ORUFI09G16320, ORUFI09G16690, ORUFI09G16850, ORUFI09G17530, ORUFI09G17680, ORUFI09G17960, ORUFI09G18290, ORUFI09G18540, ORUFI09G18610, ORUFI09G19080,
ORUFI09G19220, ORUFI09G20210, ORUFI09G20250, ORUFI09G21330, ORUFI10G00040, ORUFI10G00490, ORUFI10G00550, ORUFI10G00650, ORUFI10G01490, ORUFI10G01780, ORUFI10G02420, ORUFI10G02560, ORUFI10G02570, ORUFI10G02720, ORUFI10G02950, ORUFI10G03160, ORUFI10G03410, ORUFI10G03420, ORUFI10G03640, ORUFI10G03870, ORUFI10G04440, ORUFI10G06400, ORUFI10G06690, ORUFI10G07040, ORUFI10G07270,
ORUFI10G07290, ORUFI10G07400, ORUFI10G07600, ORUFI10G08560, ORUFI10G08770, ORUFI10G09360, ORUFI10G09650, ORUFI10G09670, ORUFI10G09730, ORUFI10G09900, ORUFI10G10360, ORUFI10G10620, ORUFI10G11120, ORUFI10G11130, ORUFI10G11660, ORUFI10G12420, ORUFI10G12490, ORUFI10G12780, ORUFI10G13370, ORUFI10G13640, ORUFI10G13660, ORUFI10G14430, ORUFI10G14860, ORUFI10G14930, ORUFI10G14970,
ORUFI10G15570, ORUFI10G15790, ORUFI10G15930, ORUFI10G16030, ORUFI10G16230, ORUFI10G16520, ORUFI10G17870, ORUFI10G18130, ORUFI10G18290, ORUFI10G18670, ORUFI10G19020, ORUFI10G19850, ORUFI10G19920, ORUFI10G20230, ORUFI10G20320, ORUFI10G20510, ORUFI10G20540, ORUFI10G20590, ORUFI10G21150, ORUFI11G00060, ORUFI11G00080, ORUFI11G01510, ORUFI11G01520, ORUFI11G01680, ORUFI11G02040,
ORUFI11G02550, ORUFI11G02560, ORUFI11G02710, ORUFI11G04430, ORUFI11G05500, ORUFI11G06300, ORUFI11G06510, ORUFI11G06870, ORUFI11G07290, ORUFI11G07350, ORUFI11G07470, ORUFI11G07560, ORUFI11G08840, ORUFI11G09660, ORUFI11G10170, ORUFI11G10260, ORUFI11G10390, ORUFI11G10740, ORUFI11G11040, ORUFI11G11780, ORUFI11G13290, ORUFI11G13350, ORUFI11G13970, ORUFI11G16350, ORUFI11G16400,
ORUFI11G17400, ORUFI11G17750, ORUFI11G18290, ORUFI11G18670, ORUFI11G18690, ORUFI11G19090, ORUFI11G19350, ORUFI11G20190, ORUFI11G20220, ORUFI11G20460, ORUFI11G20810, ORUFI11G21160, ORUFI11G21310, ORUFI11G21560, ORUFI11G21570, ORUFI11G21630, ORUFI11G21840, ORUFI11G22200, ORUFI11G22210, ORUFI11G23080, ORUFI11G23120, ORUFI11G23340, ORUFI11G23450, ORUFI11G23680, ORUFI12G00880,
ORUFI12G00890, ORUFI12G01430, ORUFI12G01440, ORUFI12G01870, ORUFI12G02020, ORUFI12G02030, ORUFI12G02090, ORUFI12G02750, ORUFI12G02870, ORUFI12G03980, ORUFI12G04260, ORUFI12G04330, ORUFI12G04380, ORUFI12G05930, ORUFI12G06550, ORUFI12G06570, ORUFI12G06840, ORUFI12G06970, ORUFI12G07680, ORUFI12G07740, ORUFI12G08080, ORUFI12G08670, ORUFI12G08860, ORUFI12G09060, ORUFI12G09680,
ORUFI12G10620, ORUFI12G10930, ORUFI12G11080, ORUFI12G11470, ORUFI12G11960, ORUFI12G12170, ORUFI12G12360, ORUFI12G13090, ORUFI12G13410, ORUFI12G14200, ORUFI12G14400, ORUFI12G15110, ORUFI12G16200, ORUFI12G16440, ORUFI12G16890, ORUFI12G17660, ORUFI12G17820, ORUFI12G18050, ORUFI12G18090, ORUFI12G18150, ORUFI12G18190, ORUFI12G18500, ORUFI12G18890, ORUFI12G19200, ORUFI12G19410,
ORUFI12G19580, ORUFI12G19660, ORUFI12G19670, ORUFI12G19710, ORUFI12G19790, ORUFI12G19910, ORUFI12G19930, ORUFI12G20050, ORUFI12G20080, ORUFI12G20150, ORUFI12G20490, ORUFI12G20500, ORUFI12G20790, ORUFI12G21050, ORUFI12G21430, ORUFI12G21440, ORUFI12G21500, ORUFI12G21940
